Organism: Oryza brachyantha
Source: MapMan bin assignment (PLAZA 5.0)

Genes assigned to this bin (1):
- LOC102714429 (signal recognition particle subunit SRP72)

MapMan bin: Protein translocation > endoplasmic reticulum > co-translational insertion system > SRP (signal recognition particle) complex > component SRP72
Identifier: 23.3.1.1.2
Parent bin: Protein translocation > endoplasmic reticulum > co-translational insertion system > SRP (signal recognition particle) complex
